Organism: Thioflavicoccus mobilis 8321. Proteins placed by automatic annotation (unreviewed entries).

Sub-pathway: protein N(6)-(lipoyl)lysine from octanoyl-[acyl-carrier-protein]
Step 1 of 2: lipoyl(octanoyl) transferase (EC 2.3.1.181). Genes: lipB (Thimo_2776, L0H1P3)
  octanoyl-[ACP] + L-lysyl-[protein] = N(6)-octanoyl-L-lysyl-[protein] + holo-[ACP] + H(+) [RHEA:17665]
Step 2 of 2: lipoyl synthase (EC 2.8.1.8). Genes: lipA (Thimo_1346, L0GXN5)
  [[Fe-S] cluster scaffold protein carrying a second [4Fe-4S](2+) cluster] + N(6)-octanoyl-L-lysyl-[protein] + 2 oxidized [2Fe-2S]-[ferredoxin] + 2 S-adenosyl-L-methionine + 4 H(+) = [[Fe-S] cluster scaffold protein] + N(6)-[(R)-dihydrolipoyl]-L-lysyl-[protein] + 4 Fe(3+) + 2 hydrogen sulfide + 2 5'-deoxyadenosine + 2 L-methionine + 2 reduced [2Fe-2S]-[ferredoxin] [RHEA:16585]

Pathway: protein lipoylation via endogenous pathway (protein modification) in Thioflavicoccus mobilis 8321.
